tRNA modification in Pseudothauera hydrothermalis GD-2

Genome GCF_003345255.1 (Betaproteobacteria); 38 of 67 orthologous groups present.

- DusA, tRNA-dihydrouridine synthase (COG0042; EC 1.3.1.91): DIE29_RS07305 (WP_205409798.1, 330 aa), DIE29_RS11810 (WP_114649987.1, 340 aa)
  (1) 5,6-dihydrouridine(20) in tRNA + NADP(+) = uridine(20) in tRNA + NADPH + H(+). (2) 5,6-dihydrouridine(20) in tRNA + NAD(+) = uridine(20) in tRNA + NADH + H(+)
- MiaA, tRNA A37 N6-isopentenylltransferase MiaA (COG0324; EC 2.5.1.75): DIE29_RS05550 (WP_108080288.1, 318 aa)
  adenosine(37) in tRNA + dimethylallyl diphosphate = N(6)-dimethylallyladenosine(37) in tRNA + diphosphate
- MiaB, tRNA A37 methylthiotransferase MiaB (COG0621; EC 2.8.4.3): DIE29_RS10345 (WP_114649834.1, 443 aa), DIE29_RS11465 (WP_114649960.1, 450 aa)
  N(6)-dimethylallyladenosine(37) in tRNA + (sulfur carrier)-SH + AH2 + 2 S-adenosyl-L-methionine = 2-methylsulfanyl-N(6)-dimethylallyladenosine(37) in tRNA + (sulfur carrier)-H + 5'-deoxyadenosine + L-methionine + A + S-adenosyl-L-homocysteine + 2 H(+)
- TsaB, tRNA A37 threonylcarbamoyladenosine modification protein TsaB (COG1214): DIE29_RS07520 (WP_114649597.1, 228 aa)
- TsaC, tRNA A37 threonylcarbamoyladenosine synthetase subunit TsaC/SUA5/YrdC (COG0009; EC 2.7.7.87): DIE29_RS06695 (WP_114649519.1, 210 aa), DIE29_RS11530 (WP_237269448.1, 324 aa)
  L-threonine + hydrogencarbonate + ATP = L-threonylcarbamoyladenylate + diphosphate + H2O
- TsaD, tRNA A37 threonylcarbamoyltransferase TsaD (COG0533; EC 2.3.1.234): DIE29_RS10755 (WP_102042344.1, 340 aa)
  L-threonylcarbamoyladenylate + adenosine(37) in tRNA = N(6)-L-threonylcarbamoyladenosine(37) in tRNA + AMP + H(+)
- TsaE, tRNA A37 threonylcarbamoyladenosine biosynthesis protein TsaE (COG0802): DIE29_RS10410 (WP_102041165.1, 173 aa)
- TcdA, tRNA A37 threonylcarbamoyladenosine dehydratase (COG1179): DIE29_RS02650 (WP_114649129.1, 270 aa)
- TrmB, tRNA G46 N7-methylase TrmB (COG0220; EC 2.1.1.33): DIE29_RS02135 (WP_114649064.1, 253 aa), DIE29_RS07310 (WP_114649576.1, 243 aa), DIE29_RS13275 (WP_114650122.1, 240 aa)
  guanosine(46) in tRNA + S-adenosyl-L-methionine = N(7)-methylguanosine(46) in tRNA + S-adenosyl-L-homocysteine
- TrmD, tRNA G37 N-methylase TrmD (COG0336; EC 2.1.1.228): DIE29_RS06280 (WP_237269546.1, 246 aa)
  guanosine(37) in tRNA + S-adenosyl-L-methionine = N(1)-methylguanosine(37) in tRNA + S-adenosyl-L-homocysteine + H(+)
- MnmA, tRNA U34 2-thiouridine synthase MnmA/TrmU, contains the PP-loop ATPase domain (COG0482; EC 2.8.1.13): DIE29_RS03930 (WP_114650257.1, 365 aa)
  S-sulfanyl-L-cysteinyl-[protein] + uridine(34) in tRNA + AH2 + ATP = 2-thiouridine(34) in tRNA + L-cysteinyl-[protein] + A + AMP + diphosphate + H(+)
- MnmC, tRNA U34 5-methylaminomethyl-2-thiouridine-forming methyltransferase MnmC (COG4121; EC 2.1.1.61): DIE29_RS09245 (WP_114649732.1, 639 aa)
  5-aminomethyl-2-thiouridine(34) in tRNA + S-adenosyl-L-methionine = 5-methylaminomethyl-2-thiouridine(34) in tRNA + S-adenosyl-L-homocysteine + H(+)
- MnmE, tRNA U34 5-carboxymethylaminomethyl modifying GTPase MnmE/TrmE (COG0486): DIE29_RS14490 (WP_102043024.1, 452 aa)
- MnmG, tRNA U34 5-carboxymethylaminomethyl modifying enzyme MnmG/GidA (COG0445): DIE29_RS13395 (WP_114650126.1, 637 aa)
- PcnB, tRNA nucleotidyltransferase/poly(A) polymerase (COG0617; EC 2.7.7.72): DIE29_RS08575 (WP_102041494.1, 449 aa), DIE29_RS13825 (WP_114650165.1, 402 aa)
  a tRNA precursor + 2 CTP + ATP = a tRNA with a 3' CCA end + 3 diphosphate
- QueA, S-adenosylmethionine:tRNA-ribosyltransferase-isomerase (queuine synthetase) (COG0809; EC 2.4.99.17): DIE29_RS03440 (WP_102040973.1, 349 aa)
  7-aminomethyl-7-carbaguanosine(34) in tRNA + S-adenosyl-L-methionine = epoxyqueuosine(34) in tRNA + adenine + L-methionine + 2 H(+)
- QueC, 7-cyano-7-deazaguanine synthase (queuosine biosynthesis) (COG0603; EC 6.3.4.20): DIE29_RS00410 (WP_114648893.1, 230 aa)
  7-carboxy-7-carbaguanine + NH4(+) + 2 ATP = 7-cyano-7-carbaguanine + 2 AMP + 2 diphosphate + 2 H(+)
- QueD, 6-pyruvoyl-tetrahydropterin synthase (COG0720; EC 4.1.2.50): DIE29_RS05650 (WP_102042004.1, 149 aa)
  7,8-dihydroneopterin 3'-triphosphate + H2O = 6-carboxy-5,6,7,8-tetrahydropterin + triphosphate + acetaldehyde + 2 H(+)
- QueE, 7-carboxy-7-deazaguanine synthase NrdG/QueE (COG0602; EC:4.3.99.3): DIE29_RS00415 (WP_114648894.1, 220 aa)
  6-carboxy-5,6,7,8-tetrahydropterin + H(+) = 7-carboxy-7-carbaguanine + NH4(+)
- QueFC, NADPH-dependent 7-cyano-7-deazaguanine reductase QueF, C-terminal domain (COG0780; EC 1.7.1.13): DIE29_RS02680 (WP_114650238.1, 284 aa)
  7-aminomethyl-7-carbaguanine + 2 NADP(+) = 7-cyano-7-carbaguanine + 2 NADPH + 3 H(+)
- QueG, Epoxyqueuosine reductase QueG (queuosine biosynthesis) (COG1600; EC 1.17.99.6): DIE29_RS10405 (WP_114649842.1, 363 aa)
  epoxyqueuosine(34) in tRNA + AH2 = queuosine(34) in tRNA + A + H2O
- SelU, tRNA 2-selenouridine synthase SelU, contains rhodanese domain (COG2603; EC 2.5.1.-): DIE29_RS08485 (WP_102043161.1, 352 aa)
- SpoU, tRNA G18 (ribose-2'-O)-methylase SpoU (COG0566; EC 2.1.1.34): DIE29_RS03580 (WP_114649244.1, 254 aa), DIE29_RS06950 (WP_114649545.1, 261 aa)
  guanosine(18) in tRNA + S-adenosyl-L-methionine = 2'-O-methylguanosine(18) in tRNA + S-adenosyl-L-homocysteine + H(+)
- TadA, tRNA(Arg) A34 adenosine deaminase TadA (COG0590; EC 3.5.4.33): DIE29_RS08240 (WP_102041546.1, 154 aa)
  adenosine(34) in tRNA + H2O + H(+) = inosine(34) in tRNA + NH4(+)
- RluF, tRNA(Tyr)-35 pseudouridylate synthase RluF (COG1187): DIE29_RS00060 (WP_114648857.1, 237 aa), DIE29_RS04420 (WP_102041135.1, 205 aa), DIE29_RS06720 (WP_102041809.1, 288 aa), DIE29_RS12730 (WP_237269458.1, 241 aa)
- Tgt, Queuine/archaeosine tRNA-ribosyltransferase (COG0343; EC 2.4.2.29): DIE29_RS03435 (WP_102040972.1, 370 aa)
  7-aminomethyl-7-carbaguanine + guanosine(34) in tRNA = 7-aminomethyl-7-carbaguanosine(34) in tRNA + guanine
- TilS, tRNA(Ile)-lysidine synthase TilS/MesJ or tRNA-C32 2-thiocytidine synthase TtcA (COG0037; EC 6.3.4.19;EC 2.8.1.-): DIE29_RS00175 (WP_237269474.1, 304 aa), DIE29_RS03470 (WP_102040977.1, 447 aa)
  cytidine(34) in tRNA(Ile2) + L-lysine + ATP = lysidine(34) in tRNA(Ile2) + AMP + diphosphate + H(+)
- Trm4, tRNA-C34 or C48 C5-methylase Trm4/Trm9 (COG0144; EC:2.1.1.229;EC 2.1.1.-): DIE29_RS05580 (WP_102042017.1, 442 aa), DIE29_RS14470 (WP_237269565.1, 416 aa)
  5-(carboxymethyl)uridine(34) in tRNA + S-adenosyl-L-methionine = 5-(2-methoxy-2-oxoethyl)uridine(34) in tRNA + S-adenosyl-L-homocysteine
- Trm7, tRNA-C32/G34 (ribose-2'-O)-methylase Trm7 (COG0293; EC 2.1.1.205): DIE29_RS10040 (WP_108079784.1, 205 aa)
  cytidine(32)/guanosine(34) in tRNA + 2 S-adenosyl-L-methionine = 2'-O-methylcytidine(32)/2'-O-methylguanosine(34) in tRNA + 2 S-adenosyl-L-homocysteine + 2 H(+)
- TrmA, tRNA/tmRNA/rRNA uracil-C5-methylase, TrmA/RlmC/RlmD family (COG2265; EC 2.1.1.35;EC 2.1.1.189;EC 2.1.1.190): DIE29_RS04900 (WP_114649369.1, 435 aa), DIE29_RS14350 (WP_114650200.1, 367 aa)
  uridine(54) in tRNA + S-adenosyl-L-methionine = 5-methyluridine(54) in tRNA + S-adenosyl-L-homocysteine + H(+); uridine(747) in 23S rRNA + S-adenosyl-L-methionine = 5-methyluridine(747) in 23S rRNA + S-adenosyl-L-homocysteine + H(+); uridine(1939) in 23S rRNA + S-adenosyl-L-methionine = 5-methyluridine(1939) in 23S rRNA + S-adenosyl-L-homocysteine + H(+)
- TrmJ, tRNA-C32,U32 (ribose-2'-O)-methylase TrmJ or a related methyltransferase (COG0565; EC 2.1.1.200): DIE29_RS07370 (WP_102041709.1, 242 aa)
  (1) cytidine(32) in tRNA + S-adenosyl-L-methionine = 2'-O-methylcytidine(32) in tRNA + S-adenosyl-L-homocysteine + H(+). (2) uridine(32) in tRNA + S-adenosyl-L-methionine = 2'-O-methyluridine(32) in tRNA + S-adenosyl-L-homocysteine + H(+)
- CmoM, tRNA-U34 5-carboxymethoxyuridine methylase CmoM (COG2227; EC:2.1.1.-): DIE29_RS04695 (WP_114650264.1, 233 aa), DIE29_RS05150 (WP_114649402.1, 1139 aa), DIE29_RS08490 (WP_114649665.1, 181 aa)
- TapT, tRNA-U47 aminocarboxypropyltransferase TapT (COG1187; EC:2.5.1.25): DIE29_RS00060 (WP_114648857.1, 237 aa), DIE29_RS04420 (WP_102041135.1, 205 aa), DIE29_RS06720 (WP_102041809.1, 288 aa), DIE29_RS12730 (WP_237269458.1, 241 aa)
  a uridine in tRNA + S-adenosyl-L-methionine = a 3-[(3S)-3-amino-3-carboxypropyl]uridine in tRNA + S-methyl-5'-thioadenosine + H(+)
- TrmL, tRNA(Leu) C34 or U34 (ribose-2'-O)-methylase TrmL, contains SPOUT domain (COG0219; EC 2.1.1.207): DIE29_RS04295 (WP_102041111.1, 157 aa)
  (1) cytidine(34) in tRNA + S-adenosyl-L-methionine = 2'-O-methylcytidine(34) in tRNA + S-adenosyl-L-homocysteine + H(+). (2) 5-carboxymethylaminomethyluridine(34) in tRNA(Leu) + S-adenosyl-L-methionine = 5-carboxymethylaminomethyl-2'-O-methyluridine(34) in tRNA(Leu) + S-adenosyl-L-homocysteine + H(+)
- Trm14, tRNA-G6 N2-methylase Trm14 (COG0116; EC 2.1.1.256): DIE29_RS02725 (WP_114650240.1, 389 aa)
  guanosine(6) in tRNA + S-adenosyl-L-methionine = N(2)-methylguanosine(6) in tRNA + S-adenosyl-L-homocysteine + H(+)
- TruA, tRNA-U38,U39,U40 pseudouridine synthase TruA (COG0101; EC 5.4.99.12): DIE29_RS10215 (WP_102041196.1, 265 aa)
  uridine(38/39/40) in tRNA = pseudouridine(38/39/40) in tRNA
- TruB, tRNA-U55 pseudouridine synthase TruB (COG0130; EC 5.4.99.25): DIE29_RS09040 (WP_114649703.1, 306 aa)
  uridine(55) in tRNA = pseudouridine(55) in tRNA
- Tyw1, Wyosine [tRNA(Phe)-imidazoG37] synthetase (COG0731; EC 4.1.3.44): DIE29_RS05655 (WP_114649443.1, 283 aa)
  N(1)-methylguanosine(37) in tRNA(Phe) + pyruvate + S-adenosyl-L-methionine = 4-demethylwyosine(37) in tRNA(Phe) + 5'-deoxyadenosine + L-methionine + CO2 + H2O
Not found in this genome: MiaE (COG4445), Bud32 (COG3642), Pcc1 (COG2892), Trm11 (COG1041), CCA1 (COG1746), Cgi121 (COG1617), Gcd14 (COG2519), Pus10 (COG1258), SEN2 (COG1676), Tan1 (COG1818), Thg1 (COG4021), TiaS (COG1571), TmcA (COG1444), TmcAL (COG1323), Trl1 (COG5324), Trm5 (COG2520), TrmFO (COG1206), Dcm (COG0270), CmoB (COG0500), TrmK (COG2384), TrmN6 (COG4123), TrmO (COG1720), TrmR (COG4122), TrmY (COG1901), Trm1 (COG1867), Trm10 (COG2419), TruD (COG0585), Tyw3 (COG1590),  (COG2117)
